AMP biosynthesis via de novo pathway in Flavobacterium terrigena

Class: Purine metabolism. Proteins placed by automatic annotation (unreviewed entries).

Sub-pathway: AMP from IMP
Step 1 of 2: adenylosuccinate synthase (EC 6.3.4.4). Genes: purA (SAMN05660918_0620, A0A1H6QUP8)
  IMP + L-aspartate + GTP = N(6)-(1,2-dicarboxyethyl)-AMP + GDP + phosphate + 2 H(+) [RHEA:15753]
Step 2 of 2: adenylosuccinate lyase (EC 4.3.2.2). Genes: SAMN05660918_0035 (A0A1H6XXH9)
  N(6)-(1,2-dicarboxyethyl)-AMP = fumarate + AMP [RHEA:16853]
  (2S)-2-[5-amino-1-(5-phospho-beta-D-ribosyl)imidazole-4-carboxamido]succinate = 5-amino-1-(5-phospho-beta-D-ribosyl)imidazole-4-carboxamide + fumarate [RHEA:23920]
